Pathway: Carbon fixation in photosynthetic organisms - Candidatus Thiothrix sulfatifontis
KEGG pathway tsj00710
Organism: Candidatus Thiothrix sulfatifontis (Prokaryotes > Bacteria > other Gammaproteobacteria > Thiothrix)
Derived from the reference map by orthology, which does not show that the pathway is active here.
Only part of this genome's gene assignments is listed here.
Class: Metabolism > Energy metabolism

## Reductive pentose phosphate cycle (Calvin cycle) (module M00165, partly present)
1. CO2 + D-Ribulose 1,5-bisphosphate => 3-Phospho-D-glycerate. D-Ribulose 1,5-bisphosphate + CO2 + H2O <=> 2 3-Phospho-D-glycerate (R00024, EC 4.1.1.39). Catalysed by ribulose-bisphosphate carboxylase large chain: L3K52_15820; ribulose-bisphosphate carboxylase small chain: L3K52_00760, L3K52_15825.
2. 3-Phospho-D-glycerate => 3-Phospho-D-glyceroyl phosphate. Reaction R01512.
3. 3-Phospho-D-glyceroyl phosphate => D-Glyceraldehyde 3-phosphate. D-Glyceraldehyde 3-phosphate + Orthophosphate + NAD+ <=> 3-Phospho-D-glyceroyl phosphate + NADH + H+ (R01061, EC 1.2.1.12). Catalysed by glyceraldehyde 3-phosphate dehydrogenase (phosphorylating): gap (L3K52_04715).
4. D-Glyceraldehyde 3-phosphate <=> Glycerone phosphate (R01015, EC 5.3.1.1). Catalysed by triosephosphate isomerase (TIM): tpiA (L3K52_08945).
5. D-Glyceraldehyde 3-phosphate + Glycerone phosphate => D-Fructose 1,6-bisphosphate. D-Fructose 1,6-bisphosphate <=> Glycerone phosphate + D-Glyceraldehyde 3-phosphate (R01068, EC 4.1.2.13). Catalysed by fructose-bisphosphate aldolase, class II: fba (L3K52_04730).
6. D-Fructose 1,6-bisphosphate => D-Fructose 6-phosphate. Reaction R00762.
7. D-Fructose 6-phosphate + D-Glyceraldehyde 3-phosphate <=> D-Erythrose 4-phosphate + D-Xylulose 5-phosphate (R01067, EC 2.2.1.1). Catalysed by transketolase: tkt (L3K52_04710).
8. D-Erythrose 4-phosphate + Glycerone phosphate => Sedoheptulose 1,7-bisphosphate. Sedoheptulose 1,7-bisphosphate <=> Glycerone phosphate + D-Erythrose 4-phosphate (R01829, EC 4.1.2.13). Catalysed by fructose-bisphosphate aldolase, class II: fba.
9. From the product of step 7: D-Erythrose 4-phosphate + D-Fructose 6-phosphate => Sedoheptulose 7-phosphate + D-Glyceraldehyde 3-phosphate. Sedoheptulose 7-phosphate + D-Glyceraldehyde 3-phosphate <=> D-Erythrose 4-phosphate + D-Fructose 6-phosphate (R08575, EC 2.2.1.2). Catalysed by transaldolase: tal (L3K52_12455).
10. From the product of step 8: Sedoheptulose 1,7-bisphosphate => Sedoheptulose 7-phosphate. Reaction R01845.
11. Sedoheptulose 7-phosphate + D-Glyceraldehyde 3-phosphate <=> D-Ribose 5-phosphate + D-Xylulose 5-phosphate (R01641, EC 2.2.1.1). Catalysed by transketolase: tkt.
12. D-Ribose 5-phosphate <=> D-Ribulose 5-phosphate (R01056, EC 5.3.1.6). Catalysed by ribose 5-phosphate isomerase A: rpiA (L3K52_05760).
13. From the product of step 11: D-Xylulose 5-phosphate => D-Ribulose 5-phosphate. D-Ribulose 5-phosphate <=> D-Xylulose 5-phosphate (R01529, EC 5.1.3.1). Catalysed by ribulose-phosphate 3-epimerase: rpe (L3K52_15085).
14. D-Ribulose 5-phosphate => D-Ribulose 1,5-bisphosphate. Reaction R01523.

## C4-dicarboxylic acid cycle, phosphoenolpyruvate carboxykinase type (module M00170, partly present)
1. Phosphoenolpyruvate => Oxaloacetate. Orthophosphate + Oxaloacetate <=> H2O + Phosphoenolpyruvate + CO2 (R00345, EC 4.1.1.31). Catalysed by phosphoenolpyruvate carboxylase: ppc (L3K52_06505).
2. Oxaloacetate <=> L-Aspartate. Reaction R00355.
3. L-Aspartate <=> Oxaloacetate. Reaction R00355.
4. Oxaloacetate => Phosphoenolpyruvate. ATP + Oxaloacetate <=> ADP + Phosphoenolpyruvate + CO2 (R00341, EC 4.1.1.49). Catalysed by phosphoenolpyruvate carboxykinase (ATP): pckA (L3K52_10325).
